Protoheme biosynthesis in Pseudogymnoascus destructans 20631-21

Class: Porphyrin-containing compound metabolism. Proteins placed by automatic annotation (unreviewed entries).

Sub-pathway: protoheme from protoporphyrin-IX
Step 1 of 1: protoporphyrin ferrochelatase (EC 4.98.1.1). Genes: GMDG_01244 (L8FSN9)
  heme b + 2 H(+) = protoporphyrin IX + Fe(2+) [RHEA:22584]
